Organism: Thalassarche chlororhynchos. Proteins placed by automatic annotation (unreviewed entries).

Sub-pathway: L-glutamate from L-proline
Step 2 of 2: L-glutamate gamma-semialdehyde dehydrogenase (EC 1.2.1.88). Genes: Aldh4a1 (THACHL_R09162, A0A7L3JGM6)
  L-glutamate 5-semialdehyde + NAD(+) + H2O = L-glutamate + NADH + 2 H(+) [RHEA:30235]

Pathway: L-proline degradation into L-glutamate (amino-acid degradation) in Thalassarche chlororhynchos.
